MapMan bin: Amino acid metabolism > shikimate group amino acid biosynthesis > tryptophan > anthranilate synthase heterodimer > subunit alpha
Species: Arabidopsis thaliana
Database: MapMan bin assignment (MapMan store resource 532)
Identifier: 4.5.3.1.1
Parent bin: Amino acid metabolism > shikimate group amino acid biosynthesis > tryptophan > anthranilate synthase heterodimer

Genes assigned to this bin (3):
- ASA1 (anthranilate synthase alpha subunit 1)
- ASA2 (anthranilate synthase 2)
- AT3G55870 (ADC synthase superfamily protein)
